Cell cycle organisation > DNA replication > preinitiation > MCM replicative DNA helicase complex > component MCM6
Oryza sativa ssp. japonica, MapMan bin assignment (PLAZA 5.0)

Identifier: 13.2.1.2.5
Parent bin: Cell cycle organisation > DNA replication > preinitiation > MCM replicative DNA helicase complex

Genes assigned to this bin (1):
- LOC4338176 (DNA replication licensing factor MCM6-like)
